Valine, leucine and isoleucine degradation - Lysinibacter sp. HNR
KEGG pathway lyh00280
Organism: Lysinibacter sp. HNR (Prokaryotes > Bacteria > Actinomycetota > Lysinibacter)
The steps and any description are KEGG's general ones. This genome's genes are matched to them by orthology.
Only part of this genome's gene assignments is listed here.
Class: Metabolism > Amino acid metabolism

Reactions:
- L-Leucine <=> 4-Methyl-2-oxopentanoate. L-Leucine + 2-Oxoglutarate <=> 4-Methyl-2-oxopentanoate + L-Glutamate (R01090, EC 2.6.1.42). Catalysed by branched-chain amino acid aminotransferase: FrondiHNR_02775.
- 4-Methyl-2-oxopentanoate + Thiamin diphosphate => 3-Methyl-1-hydroxybutyl-ThPP. 4-Methyl-2-oxopentanoate + Thiamin diphosphate <=> 3-Methyl-1-hydroxybutyl-ThPP + CO2 (R07601, EC 1.2.4.4). Catalysed by 2-oxoisovalerate dehydrogenase E1 component subunit alpha: FrondiHNR_12885; 2-oxoisovalerate dehydrogenase E1 component subunit beta: FrondiHNR_12880.
- 3-Methyl-1-hydroxybutyl-ThPP + Enzyme N6-(lipoyl)lysine <=> [Dihydrolipoyllysine-residue (2-methylpropanoyl)transferase] S-(3-methylbutanoyl)dihydrolipoyllysine + Thiamin diphosphate (R07602, EC 1.2.4.4). Catalysed by 2-oxoisovalerate dehydrogenase E1 component subunit alpha: FrondiHNR_12885; 2-oxoisovalerate dehydrogenase E1 component subunit beta: FrondiHNR_12880.
- [Dihydrolipoyllysine-residue (2-methylpropanoyl)transferase] S-(3-methylbutanoyl)dihydrolipoyllysine => 3-Methylbutanoyl-CoA + Enzyme N6-(dihydrolipoyl)lysine. 3-Methylbutanoyl-CoA + Enzyme N6-(dihydrolipoyl)lysine <=> CoA + [Dihydrolipoyllysine-residue (2-methylpropanoyl)transferase] S-(3-methylbutanoyl)dihydrolipoyllysine (R04097, EC 2.3.1.168). Catalysed by 2-oxoisovalerate dehydrogenase E2 component (dihydrolipoyl transacylase): FrondiHNR_12875.
- Enzyme N6-(dihydrolipoyl)lysine => Enzyme N6-(lipoyl)lysine. Enzyme N6-(dihydrolipoyl)lysine + NAD+ <=> Enzyme N6-(lipoyl)lysine + NADH + H+ (R07618, EC 1.8.1.4). Catalysed by dihydrolipoyl dehydrogenase: lpdA (FrondiHNR_06635).
- Propanoyl-CoA => (S)-Methylmalonyl-CoA. ATP + Propanoyl-CoA + HCO3- <=> ADP + Orthophosphate + (S)-Methylmalonyl-CoA (R01859, EC 6.4.1.3). Catalysed by acetyl-CoA/propionyl-CoA/long-chain acyl-CoA carboxylase, biotin carboxylase, biotin carboxyl carrier protein: FrondiHNR_03765; propionyl-CoA/long-chain acyl-CoA carboxylase carboxyl transferase subunit: FrondiHNR_03805.
- 3-Methyl-2-oxobutanoic acid + Thiamin diphosphate => 2-Methyl-1-hydroxypropyl-ThPP. 3-Methyl-2-oxobutanoic acid + Thiamin diphosphate <=> 2-Methyl-1-hydroxypropyl-ThPP + CO2 (R07599, EC 1.2.4.4). Catalysed by 2-oxoisovalerate dehydrogenase E1 component subunit alpha: FrondiHNR_12885; 2-oxoisovalerate dehydrogenase E1 component subunit beta: FrondiHNR_12880.
- 2-Methyl-1-hydroxypropyl-ThPP + Enzyme N6-(lipoyl)lysine <=> [Dihydrolipoyllysine-residue (2-methylpropanoyl)transferase] S-(2-methylpropanoyl)dihydrolipoyllysine + Thiamin diphosphate (R07600, EC 1.2.4.4). Catalysed by 2-oxoisovalerate dehydrogenase E1 component subunit alpha: FrondiHNR_12885; 2-oxoisovalerate dehydrogenase E1 component subunit beta: FrondiHNR_12880.
- (S)-3-Methyl-2-oxopentanoic acid + Thiamin diphosphate => 2-Methyl-1-hydroxybutyl-ThPP. (S)-3-Methyl-2-oxopentanoic acid + Thiamin diphosphate <=> 2-Methyl-1-hydroxybutyl-ThPP + CO2 (R07603, EC 1.2.4.4). Catalysed by 2-oxoisovalerate dehydrogenase E1 component subunit alpha: FrondiHNR_12885; 2-oxoisovalerate dehydrogenase E1 component subunit beta: FrondiHNR_12880.
- Enzyme N6-(lipoyl)lysine + 2-Methyl-1-hydroxybutyl-ThPP => [Dihydrolipoyllysine-residue (2-methylpropanoyl)transferase] S-(2-methylbutanoyl)dihydrolipoyllysine + Thiamin diphosphate. 2-Methyl-1-hydroxybutyl-ThPP + Enzyme N6-(lipoyl)lysine <=> [Dihydrolipoyllysine-residue (2-methylpropanoyl)transferase] S-(2-methylbutanoyl)dihydrolipoyllysine + Thiamin diphosphate (R07604, EC 1.2.4.4). Catalysed by 2-oxoisovalerate dehydrogenase E1 component subunit alpha: FrondiHNR_12885; 2-oxoisovalerate dehydrogenase E1 component subunit beta: FrondiHNR_12880.
- [Dihydrolipoyllysine-residue (2-methylpropanoyl)transferase] S-(2-methylbutanoyl)dihydrolipoyllysine => (S)-2-Methylbutanoyl-CoA + Enzyme N6-(dihydrolipoyl)lysine. (S)-2-Methylbutanoyl-CoA + Enzyme N6-(dihydrolipoyl)lysine <=> CoA + [Dihydrolipoyllysine-residue (2-methylpropanoyl)transferase] S-(2-methylbutanoyl)dihydrolipoyllysine (R03174, EC 2.3.1.168). Catalysed by 2-oxoisovalerate dehydrogenase E2 component (dihydrolipoyl transacylase): FrondiHNR_12875.
- 2-Methylbut-2-enoyl-CoA => (2S,3S)-3-Hydroxy-2-methylbutanoyl-CoA. (2S,3S)-3-Hydroxy-2-methylbutanoyl-CoA <=> 2-Methylbut-2-enoyl-CoA + H2O (R04204, EC 4.2.1.17). Catalysed by 3-hydroxyacyl-CoA dehydrogenase / enoyl-CoA hydratase / 3-hydroxybutyryl-CoA epimerase: FrondiHNR_02950.
- (2S,3S)-3-Hydroxy-2-methylbutanoyl-CoA <=> 2-Methylacetoacetyl-CoA. (2S,3S)-3-Hydroxy-2-methylbutanoyl-CoA + NAD+ <=> 2-Methylacetoacetyl-CoA + NADH + H+ (R04203, EC 1.1.1.35). Catalysed by 3-hydroxyacyl-CoA dehydrogenase / enoyl-CoA hydratase / 3-hydroxybutyryl-CoA epimerase: FrondiHNR_02950.
- 2-Methylacetoacetyl-CoA => Propanoyl-CoA + Acetyl-CoA. Propanoyl-CoA + Acetyl-CoA <=> CoA + 2-Methylacetoacetyl-CoA (R00927, EC 2.3.1.16). Catalysed by acetyl-CoA acyltransferase: FrondiHNR_07450.
- Acetyl-CoA <=> Acetoacetyl-CoA. 2 Acetyl-CoA <=> CoA + Acetoacetyl-CoA (R00238, EC 2.3.1.16, 2.3.1.9). Catalysed by acetyl-CoA C-acetyltransferase: FrondiHNR_02945, FrondiHNR_10555; acetyl-CoA acyltransferase: FrondiHNR_07450.
- [Dihydrolipoyllysine-residue (2-methylpropanoyl)transferase] S-(2-methylpropanoyl)dihydrolipoyllysine => 2-Methylpropanoyl-CoA + Enzyme N6-(dihydrolipoyl)lysine. 2-Methylpropanoyl-CoA + Enzyme N6-(dihydrolipoyl)lysine <=> CoA + [Dihydrolipoyllysine-residue (2-methylpropanoyl)transferase] S-(2-methylpropanoyl)dihydrolipoyllysine (R02662, EC 2.3.1.168). Catalysed by 2-oxoisovalerate dehydrogenase E2 component (dihydrolipoyl transacylase): FrondiHNR_12875.
- 2-Methylprop-2-enoyl-CoA => (S)-3-Hydroxyisobutyryl-CoA. 2-Methylprop-2-enoyl-CoA + H2O <=> (S)-3-Hydroxyisobutyryl-CoA (R04224, EC 4.2.1.17). Catalysed by 3-hydroxyacyl-CoA dehydrogenase / enoyl-CoA hydratase / 3-hydroxybutyryl-CoA epimerase: FrondiHNR_02950.
- (S)-3-Hydroxyisobutyrate <=> (S)-Methylmalonate semialdehyde. (S)-3-Hydroxyisobutyrate + NAD+ <=> (S)-Methylmalonate semialdehyde + NADH + H+ (R05066, EC 1.1.1.31). Catalysed by 3-hydroxyisobutyrate dehydrogenase: FrondiHNR_00990.
- (S)-Methylmalonate semialdehyde => Methylmalonate. (S)-Methylmalonate semialdehyde + NAD+ + H2O <=> Methylmalonate + NADH + H+ (R03869, EC 1.2.1.3). Catalysed by aldehyde dehydrogenase (NAD+): FrondiHNR_10410.
- 3-Methylcrotonyl-CoA <=> 3-Hydroxyisovaleryl-CoA. 3-Hydroxyisovaleryl-CoA <=> 3-Methylcrotonyl-CoA + H2O (R04137, EC 4.2.1.17). Catalysed by 3-hydroxyacyl-CoA dehydrogenase / enoyl-CoA hydratase / 3-hydroxybutyryl-CoA epimerase: FrondiHNR_02950.
- L-Valine <=> 3-Methyl-2-oxobutanoic acid. L-Valine + 2-Oxoglutarate <=> 3-Methyl-2-oxobutanoic acid + L-Glutamate (R01214, EC 2.6.1.42). Catalysed by branched-chain amino acid aminotransferase: FrondiHNR_02775.
- 2-Methyl-3-oxopropanoate => Propanoyl-CoA. 2-Methyl-3-oxopropanoate + CoA + NAD+ <=> Propanoyl-CoA + CO2 + NADH + H+ (R00922, EC 1.2.1.27). Catalysed by malonate-semialdehyde dehydrogenase (acetylating) / methylmalonate-semialdehyde dehydrogenase: FrondiHNR_12220.
- L-Isoleucine <=> (S)-3-Methyl-2-oxopentanoic acid. L-Isoleucine + 2-Oxoglutarate <=> (S)-3-Methyl-2-oxopentanoic acid + L-Glutamate (R02199, EC 2.6.1.42). Catalysed by branched-chain amino acid aminotransferase: FrondiHNR_02775.
- L-3-Aminoisobutanoate <=> (S)-Methylmalonate semialdehyde. L-3-Aminoisobutanoate + 2-Oxoglutarate <=> (S)-Methylmalonate semialdehyde + L-Glutamate (R04188, EC 2.6.1.22). Catalysed by 4-aminobutyrate aminotransferase / (S)-3-amino-2-methylpropionate transaminase / 5-aminovalerate transaminase: gabT (FrondiHNR_05665).
